Organism: Ceratophyllum demersum
Source: MapMan bin assignment (PLAZA 5.0)

Genes assigned to this bin (2):
- CDE01G0550
- CDE06G2783

MapMan bin: Lipid metabolism > fatty acid biosynthesis > acetyl-CoA carboxylation > polymeric acetyl-CoA carboxylase complex > BC-BCCP-BADC subcomplex > regulatory subunit (BADC)
Identifier: 5.1.3.2.3.3
Parent bin: Lipid metabolism > fatty acid biosynthesis > acetyl-CoA carboxylation > polymeric acetyl-CoA carboxylase complex > BC-BCCP-BADC subcomplex
